IMP biosynthesis via de novo pathway in Jeotgalicoccus meleagridis

Class: Purine metabolism. Proteins placed by automatic annotation (unreviewed entries).

Sub-pathway: IMP from 5-formamido-1-(5-phospho-D-ribosyl)imidazole-4-carboxamide
Step 1 of 1: IMP cyclohydrolase (EC 3.5.4.10); phosphoribosylaminoimidazolecarboxamide formyltransferase (EC 2.1.2.3). Genes: purH (JEODO184_00865, A0A6V7RD23)
  IMP + H2O = 5-formamido-1-(5-phospho-D-ribosyl)imidazole-4-carboxamide [RHEA:18445]
  (6R)-10-formyltetrahydrofolate + 5-amino-1-(5-phospho-beta-D-ribosyl)imidazole-4-carboxamide = 5-formamido-1-(5-phospho-D-ribosyl)imidazole-4-carboxamide + (6S)-5,6,7,8-tetrahydrofolate [RHEA:22192]

Sub-pathway: N(1)-(5-phospho-D-ribosyl)glycinamide from 5-phospho-alpha-D-ribose 1-diphosphate
Step 1 of 2: amidophosphoribosyltransferase (EC 2.4.2.14). Genes: purF (JEODO184_00868, A0A6V7RCK0)
  5-phospho-beta-D-ribosylamine + L-glutamate + diphosphate = 5-phospho-alpha-D-ribose 1-diphosphate + L-glutamine + H2O [RHEA:14905]
Step 2 of 2: phosphoribosylamine--glycine ligase (EC 6.3.4.13). Genes: purD_1 (JEODO184_00864, A0A6V7RE82), purD_2 (JEODO184_01721, A0A6V7RMK2)
  5-phospho-beta-D-ribosylamine + glycine + ATP = N(1)-(5-phospho-beta-D-ribosyl)glycinamide + ADP + phosphate + H(+) [RHEA:17453]

Sub-pathway: N(2)-formyl-N(1)-(5-phospho-D-ribosyl)glycinamide from N(1)-(5-phospho-D-ribosyl)glycinamide (10-formyl THF route)
Step 1 of 1: phosphoribosylglycinamide formyltransferase 1 (EC 2.1.2.2). Genes: purN (JEODO184_00866, A0A6V7REC7)
  N(1)-(5-phospho-beta-D-ribosyl)glycinamide + (6R)-10-formyltetrahydrofolate = N(2)-formyl-N(1)-(5-phospho-beta-D-ribosyl)glycinamide + (6S)-5,6,7,8-tetrahydrofolate + H(+) [RHEA:15053]

Sub-pathway: 5-amino-1-(5-phospho-D-ribosyl)imidazole from N(2)-formyl-N(1)-(5-phospho-D-ribosyl)glycinamide
Step 1 of 2: phosphoribosylformylglycinamidine synthase (EC 6.3.5.3). Genes: purL (JEODO184_00869, A0A6V7RDM5)
  N(2)-formyl-N(1)-(5-phospho-beta-D-ribosyl)glycinamide + L-glutamine + ATP + H2O = 2-formamido-N(1)-(5-O-phospho-beta-D-ribosyl)acetamidine + L-glutamate + ADP + phosphate + H(+) [RHEA:17129]
Step 2 of 2: phosphoribosylformylglycinamidine cyclo-ligase (EC 6.3.3.1). Genes: purM (JEODO184_00867, A0A6V7RCK2)
  2-formamido-N(1)-(5-O-phospho-beta-D-ribosyl)acetamidine + ATP = 5-amino-1-(5-phospho-beta-D-ribosyl)imidazole + ADP + phosphate + H(+) [RHEA:23032]

Sub-pathway: 5-amino-1-(5-phospho-D-ribosyl)imidazole-4-carboxylate from 5-amino-1-(5-phospho-D-ribosyl)imidazole (N5-CAIR route)
Step 1 of 2: 5-(carboxyamino)imidazole ribonucleotide synthase (EC 6.3.4.18). Genes: purK (JEODO184_00870, A0A6V7RCL2)
  5-amino-1-(5-phospho-beta-D-ribosyl)imidazole + hydrogencarbonate + ATP = 5-carboxyamino-1-(5-phospho-D-ribosyl)imidazole + ADP + phosphate + 2 H(+) [RHEA:19317]
Step 2 of 2: 5-(carboxyamino)imidazole ribonucleotide mutase (EC 5.4.99.18). Genes: purE (JEODO184_00871, A0A6V7RCL0)
  5-carboxyamino-1-(5-phospho-D-ribosyl)imidazole + H(+) = 5-amino-1-(5-phospho-D-ribosyl)imidazole-4-carboxylate [RHEA:13193]

Sub-pathway: 5-amino-1-(5-phospho-D-ribosyl)imidazole-4-carboxamide from 5-amino-1-(5-phospho-D-ribosyl)imidazole-4-carboxylate
Step 1 of 2: phosphoribosylaminoimidazolesuccinocarboxamide synthase (EC 6.3.2.6). Genes: purC (JEODO184_00407, A0A6V7R350)
  5-amino-1-(5-phospho-D-ribosyl)imidazole-4-carboxylate + L-aspartate + ATP = (2S)-2-[5-amino-1-(5-phospho-beta-D-ribosyl)imidazole-4-carboxamido]succinate + ADP + phosphate + 2 H(+) [RHEA:22628]
Step 2 of 2: adenylosuccinate lyase (EC 4.3.2.2). Genes: purB (JEODO184_00833, A0A6V7RCA2)
  (2S)-2-[5-amino-1-(5-phospho-beta-D-ribosyl)imidazole-4-carboxamido]succinate = 5-amino-1-(5-phospho-beta-D-ribosyl)imidazole-4-carboxamide + fumarate [RHEA:23920]
  N(6)-(1,2-dicarboxyethyl)-AMP = fumarate + AMP [RHEA:16853]
